Biosynthesis of secondary metabolites in Tetrapisispora phaffii (part 7 of 7)
Subsystem of ecModel_batch_improved (Yeast-Species-GEMs, ec_Tetrapisispora_phaffii_GEM), a genome-scale metabolic model of Tetrapisispora phaffii. It holds 1084 reactions and 269 genes.

933. isocitrate lyase (r_0662), EC 4.1.3.1, 4.1.3.30
   isocitrate -> glyoxylate + succinate  (cytoplasm)
   Genes: G8BYH1_TETPH

934. trans-2-enoyl-CoA reductase (n-C14:0CoA) (r_2175), EC 1.3.1.93
   H+ + NADPH + trans-tetradec-2-enoyl-CoA -> myristoyl-CoA + NADP(+)  (endoplasmic reticulum membrane)
   Genes: G8BNN0_TETPH

935. trans-2-enoyl-CoA reductase (n-C16:0CoA) (r_2176), EC 1.3.1.93
   H+ + NADPH + trans-hexadec-2-enoyl-CoA -> palmitoyl-CoA + NADP(+)  (endoplasmic reticulum membrane)
   Genes: G8BNN0_TETPH

936. glycerol-3-phosphate acyltransferase (16:0), ER membrane (r_2308), EC 2.3.1.15, 2.3.1.42
   palmitoyl-CoA + glycerol 3-phosphate -> CoA + 1-acyl-sn-glycerol 3-phosphate (16:0)  (endoplasmic reticulum membrane)
   Genes: G8BZH3_TETPH or G8BYK6_TETPH

937. 1-acyl-sn-glycerol-3-phosphate acyltransferase (1-16:0, 2-16:1), ER membrane (r_2332), EC 2.3.1.23, 2.3.1.51
   palmitoleoyl-CoA(4-) + 1-acyl-sn-glycerol 3-phosphate (16:0) -> CoA + phosphatidate (1-16:0, 2-16:1)  (endoplasmic reticulum membrane)
   Genes: G8BUF4_TETPH

938. 1-acyl-sn-glycerol-3-phosphate acyltransferase (1-16:0, 2-18:1), ER membrane (arm) (arm_r_2333)
   oleoyl-CoA + 1-acyl-sn-glycerol 3-phosphate (16:0) -> pmet_r_2333  (endoplasmic reticulum membrane)
   Genes: G8BQG6_TETPH or G8BUF4_TETPH or G8BPH9_TETPH

939. 1-acyl-sn-glycerol-3-phosphate acyltransferase (1-16:0, 2-18:1), ER membrane (No1) (r_2333No1)
   pmet_r_2333 [endoplasmic reticulum membrane] + 0.0037037 prot_G8BQG6 [cytoplasm] -> CoA [endoplasmic reticulum membrane] + phosphatidate (1-16:0, 2-18:1) [endoplasmic reticulum membrane]
   Genes: G8BQG6_TETPH

940. 1-acyl-sn-glycerol-3-phosphate acyltransferase (1-16:0, 2-18:1), ER membrane (No2) (r_2333No2)
   pmet_r_2333 [endoplasmic reticulum membrane] + 0.0037037 prot_G8BUF4 [cytoplasm] -> CoA [endoplasmic reticulum membrane] + phosphatidate (1-16:0, 2-18:1) [endoplasmic reticulum membrane]
   Genes: G8BUF4_TETPH

941. 1-acyl-sn-glycerol-3-phosphate acyltransferase (1-16:0, 2-18:1), ER membrane (No3) (r_2333No3)
   pmet_r_2333 [endoplasmic reticulum membrane] + 0.0037037 prot_G8BPH9 [cytoplasm] -> CoA [endoplasmic reticulum membrane] + phosphatidate (1-16:0, 2-18:1) [endoplasmic reticulum membrane]
   Genes: G8BPH9_TETPH

942. dihydroxyacetone phosphate acyltransferase (16:0), ER membrane (r_2312), EC 2.3.1.15, 2.3.1.42
   palmitoyl-CoA + dihydroxyacetone phosphate -> CoA + acylglycerone phosphate (16:0)  (endoplasmic reticulum membrane)
   Genes: G8BZH3_TETPH or G8BYK6_TETPH

943. elongase II (3-oxooctadecanoyl-CoA) (No1) (r_2156No1)
   malonyl-CoA [endoplasmic reticulum membrane] + H+ [endoplasmic reticulum membrane] + palmitoyl-CoA [endoplasmic reticulum membrane] + 3.8052e-05 prot_G8BN62 [cytoplasm] -> CO2 [endoplasmic reticulum membrane] + CoA [endoplasmic reticulum membrane] + 3-oxooctadecanoyl-CoA [endoplasmic reticulum membrane]
   Genes: G8BN62_TETPH

944. trans-2-enoyl-CoA reductase (n-C18:0CoA) (r_2177), EC 1.3.1.93
   H+ + NADPH + trans-octadec-2-enoyl-CoA -> stearoyl-CoA + NADP(+)  (endoplasmic reticulum membrane)
   Genes: G8BNN0_TETPH

945. glycerol-3-phosphate acyltransferase (18:0), ER membrane (r_2310), EC 2.3.1.15, 2.3.1.42
   stearoyl-CoA + glycerol 3-phosphate -> CoA + 1-acyl-sn-glycerol 3-phosphate (18:0)  (endoplasmic reticulum membrane)
   Genes: G8BZH3_TETPH or G8BYK6_TETPH

946. 1-acyl-sn-glycerol-3-phosphate acyltransferase (1-18:0, 2-16:1), ER membrane (r_2336), EC 2.3.1.23, 2.3.1.51
   palmitoleoyl-CoA(4-) + 1-acyl-sn-glycerol 3-phosphate (18:0) -> CoA + phosphatidate (1-18:0, 2-16:1)  (endoplasmic reticulum membrane)
   Genes: G8BUF4_TETPH

947. 1-acyl-sn-glycerol-3-phosphate acyltransferase (1-18:0, 2-18:1), ER membrane (arm) (arm_r_2337)
   oleoyl-CoA + 1-acyl-sn-glycerol 3-phosphate (18:0) -> pmet_r_2337  (endoplasmic reticulum membrane)
   Genes: G8BQG6_TETPH or G8BUF4_TETPH or G8BPH9_TETPH

948. 1-acyl-sn-glycerol-3-phosphate acyltransferase (1-18:0, 2-18:1), ER membrane (No1) (r_2337No1)
   0.0037037 prot_G8BQG6 [cytoplasm] + pmet_r_2337 [endoplasmic reticulum membrane] -> CoA [endoplasmic reticulum membrane] + phosphatidate (1-18:0, 2-18:1) [endoplasmic reticulum membrane]
   Genes: G8BQG6_TETPH

949. 1-acyl-sn-glycerol-3-phosphate acyltransferase (1-18:0, 2-18:1), ER membrane (No2) (r_2337No2)
   0.0037037 prot_G8BUF4 [cytoplasm] + pmet_r_2337 [endoplasmic reticulum membrane] -> CoA [endoplasmic reticulum membrane] + phosphatidate (1-18:0, 2-18:1) [endoplasmic reticulum membrane]
   Genes: G8BUF4_TETPH

950. 1-acyl-sn-glycerol-3-phosphate acyltransferase (1-18:0, 2-18:1), ER membrane (No3) (r_2337No3)
   0.0037037 prot_G8BPH9 [cytoplasm] + pmet_r_2337 [endoplasmic reticulum membrane] -> CoA [endoplasmic reticulum membrane] + phosphatidate (1-18:0, 2-18:1) [endoplasmic reticulum membrane]
   Genes: G8BPH9_TETPH

951. dihydroxyacetone phosphate acyltransferase (18:0), ER membrane (r_2314), EC 2.3.1.15, 2.3.1.42
   stearoyl-CoA + dihydroxyacetone phosphate -> CoA + acylglycerone phosphate (18:0)  (endoplasmic reticulum membrane)
   Genes: G8BZH3_TETPH or G8BYK6_TETPH

952. elongase II or III (3-oxoicosanoyl-CoA) (arm) (arm_r_2157)
   malonyl-CoA + H+ + stearoyl-CoA -> pmet_r_2157  (endoplasmic reticulum membrane)
   Genes: G8BN62_TETPH or G8BPI2_TETPH

953. elongase II or III (3-oxoicosanoyl-CoA) (No1) (r_2157No1)
   3.8052e-05 prot_G8BN62 [cytoplasm] + pmet_r_2157 [endoplasmic reticulum membrane] -> CO2 [endoplasmic reticulum membrane] + CoA [endoplasmic reticulum membrane] + 3-oxoicosanoyl-CoA [endoplasmic reticulum membrane]
   Genes: G8BN62_TETPH

954. elongase II or III (3-oxoicosanoyl-CoA) (No2) (r_2157No2)
   pmet_r_2157 [endoplasmic reticulum membrane] + 3.8052e-05 prot_G8BPI2 [cytoplasm] -> CO2 [endoplasmic reticulum membrane] + CoA [endoplasmic reticulum membrane] + 3-oxoicosanoyl-CoA [endoplasmic reticulum membrane]
   Genes: G8BPI2_TETPH

955. trans-2-enoyl-CoA reductase (n-C20:0CoA) (r_2178), EC 1.3.1.93
   H+ + NADPH + trans-icos-2-enoyl-CoA -> icosanoyl-CoA + NADP(+)  (endoplasmic reticulum membrane)
   Genes: G8BNN0_TETPH

956. elongase II or III (3-oxodocosanoyl-CoA) (arm) (arm_r_2158)
   malonyl-CoA + H+ + icosanoyl-CoA -> pmet_r_2158  (endoplasmic reticulum membrane)
   Genes: G8BN62_TETPH or G8BPI2_TETPH

957. elongase II or III (3-oxodocosanoyl-CoA) (No1) (r_2158No1)
   3.8052e-05 prot_G8BN62 [cytoplasm] + pmet_r_2158 [endoplasmic reticulum membrane] -> CO2 [endoplasmic reticulum membrane] + CoA [endoplasmic reticulum membrane] + 3-oxodocosanoyl-CoA [endoplasmic reticulum membrane]
   Genes: G8BN62_TETPH

958. elongase II or III (3-oxodocosanoyl-CoA) (No2) (r_2158No2)
   3.8052e-05 prot_G8BPI2 [cytoplasm] + pmet_r_2158 [endoplasmic reticulum membrane] -> CO2 [endoplasmic reticulum membrane] + CoA [endoplasmic reticulum membrane] + 3-oxodocosanoyl-CoA [endoplasmic reticulum membrane]
   Genes: G8BPI2_TETPH

959. trans-2-enoyl-CoA reductase (n-C22:0CoA) (r_2179), EC 1.3.1.93
   H+ + NADPH + trans-docos-2-enoyl-CoA -> docosanoyl-CoA + NADP(+)  (endoplasmic reticulum membrane)
   Genes: G8BNN0_TETPH

960. elongase II or III (3-oxotetracosanoyl-CoA) (arm) (arm_r_2159)
   malonyl-CoA + H+ + docosanoyl-CoA -> pmet_r_2159  (endoplasmic reticulum membrane)
   Genes: G8BN62_TETPH or G8BPI2_TETPH

961. elongase II or III (3-oxotetracosanoyl-CoA) (No1) (r_2159No1)
   3.8052e-05 prot_G8BN62 [cytoplasm] + pmet_r_2159 [endoplasmic reticulum membrane] -> CO2 [endoplasmic reticulum membrane] + CoA [endoplasmic reticulum membrane] + 3-oxotetracosanoyl-CoA [endoplasmic reticulum membrane]
   Genes: G8BN62_TETPH

962. elongase II or III (3-oxotetracosanoyl-CoA) (No2) (r_2159No2)
   3.8052e-05 prot_G8BPI2 [cytoplasm] + pmet_r_2159 [endoplasmic reticulum membrane] -> CO2 [endoplasmic reticulum membrane] + CoA [endoplasmic reticulum membrane] + 3-oxotetracosanoyl-CoA [endoplasmic reticulum membrane]
   Genes: G8BPI2_TETPH

963. trans-2-enoyl-CoA reductase (n-C24:0CoA) (r_2180), EC 1.3.1.93
   H+ + NADPH + trans-tetracos-2-enoyl-CoA -> tetracosanoyl-CoA + NADP(+)  (endoplasmic reticulum membrane)
   Genes: G8BNN0_TETPH

964. elongase III (3-oxohexacosanoyl-CoA) (No1) (r_2160No1)
   malonyl-CoA [endoplasmic reticulum membrane] + H+ [endoplasmic reticulum membrane] + tetracosanoyl-CoA [endoplasmic reticulum membrane] + 3.8052e-05 prot_G8BPI2 [cytoplasm] -> CO2 [endoplasmic reticulum membrane] + CoA [endoplasmic reticulum membrane] + 3-oxohexacosanoyl-CoA [endoplasmic reticulum membrane]
   Genes: G8BPI2_TETPH

965. trans-2-enoyl-CoA reductase (n-C26:0CoA) (r_2181), EC 1.3.1.93
   H+ + NADPH + trans-hexacos-2-enoyl-CoA -> NADP(+) + hexacosanoyl-CoA  (endoplasmic reticulum membrane)
   Genes: G8BNN0_TETPH

966. CDP-diacylglycerol synthase (1-16:0, 2-16:1), mitochondrial membrane (r_2440), EC 2.7.7.41
   phosphatidate (1-16:0, 2-16:1) + CTP + H+ -> diphosphate + CDP-diacylglycerol (1-16:0, 2-16:1)  (mitochondrial membrane)
   Genes: G8BNL4_TETPH

967. CDP-diacylglycerol synthase (1-16:0, 2-16:1), mitochondrial membrane (reversible) (r_2440_REV), EC 2.7.7.41
   diphosphate + CDP-diacylglycerol (1-16:0, 2-16:1) -> phosphatidate (1-16:0, 2-16:1) + CTP + H+  (mitochondrial membrane)
   Genes: G8BNL4_TETPH

968. CDP-diacylglycerol synthase (1-16:1, 2-16:1), mitochondrial membrane (r_2441), EC 2.7.7.41
   CTP + H+ + phosphatidate (1-16:1, 2-16:1) -> diphosphate + CDP-diacylglycerol (1-16:1, 2-16:1)  (mitochondrial membrane)
   Genes: G8BNL4_TETPH

969. CDP-diacylglycerol synthase (1-16:1, 2-16:1), mitochondrial membrane (reversible) (r_2441_REV), EC 2.7.7.41
   diphosphate + CDP-diacylglycerol (1-16:1, 2-16:1) -> CTP + H+ + phosphatidate (1-16:1, 2-16:1)  (mitochondrial membrane)
   Genes: G8BNL4_TETPH

970. CDP-diacylglycerol synthase (1-18:0, 2-16:1), mitochondrial membrane (r_2442), EC 2.7.7.41
   CTP + H+ + phosphatidate (1-18:0, 2-16:1) -> diphosphate + CDP-diacylglycerol (1-18:0, 2-16:1)  (mitochondrial membrane)
   Genes: G8BNL4_TETPH

971. CDP-diacylglycerol synthase (1-18:0, 2-16:1), mitochondrial membrane (reversible) (r_2442_REV), EC 2.7.7.41
   diphosphate + CDP-diacylglycerol (1-18:0, 2-16:1) -> CTP + H+ + phosphatidate (1-18:0, 2-16:1)  (mitochondrial membrane)
   Genes: G8BNL4_TETPH

972. CDP-diacylglycerol synthase (1-18:1, 2-16:1), mitochondrial membrane (r_2443), EC 2.7.7.41
   CTP + H+ + phosphatidate (1-18:1, 2-16:1) -> diphosphate + CDP-diacylglycerol (1-18:1, 2-16:1)  (mitochondrial membrane)
   Genes: G8BNL4_TETPH

973. CDP-diacylglycerol synthase (1-18:1, 2-16:1), mitochondrial membrane (reversible) (r_2443_REV), EC 2.7.7.41
   diphosphate + CDP-diacylglycerol (1-18:1, 2-16:1) -> CTP + H+ + phosphatidate (1-18:1, 2-16:1)  (mitochondrial membrane)
   Genes: G8BNL4_TETPH

974. CDP-diacylglycerol synthase (1-16:0, 2-18:1), mitochondrial membrane (r_2444), EC 2.7.7.41
   CTP + H+ + phosphatidate (1-16:0, 2-18:1) -> diphosphate + CDP-diacylglycerol (1-16:0, 2-18:1)  (mitochondrial membrane)
   Genes: G8BNL4_TETPH

975. CDP-diacylglycerol synthase (1-16:0, 2-18:1), mitochondrial membrane (reversible) (r_2444_REV), EC 2.7.7.41
   diphosphate + CDP-diacylglycerol (1-16:0, 2-18:1) -> CTP + H+ + phosphatidate (1-16:0, 2-18:1)  (mitochondrial membrane)
   Genes: G8BNL4_TETPH

976. CDP-diacylglycerol synthase (1-16:1, 2-18:1), mitochondrial membrane (r_2445), EC 2.7.7.41
   CTP + H+ + phosphatidate (1-16:1, 2-18:1) -> diphosphate + CDP-diacylglycerol (1-16:1, 2-18:1)  (mitochondrial membrane)
   Genes: G8BNL4_TETPH

977. CDP-diacylglycerol synthase (1-16:1, 2-18:1), mitochondrial membrane (reversible) (r_2445_REV), EC 2.7.7.41
   diphosphate + CDP-diacylglycerol (1-16:1, 2-18:1) -> CTP + H+ + phosphatidate (1-16:1, 2-18:1)  (mitochondrial membrane)
   Genes: G8BNL4_TETPH

978. cis-prenyltransferase step 01 (arm) (arm_r_0281)
   farnesyl diphosphate + isopentenyl diphosphate -> pmet_r_0281  (lipid particle)
   Genes: G8BNP2_TETPH or G8BW58_TETPH

979. cis-prenyltransferase step 01 (No1) (r_0281No1)
   pmet_r_0281 [lipid particle] + 8.4175e-05 prot_G8BNP2 [cytoplasm] -> diphosphate [lipid particle] + geranylgeranyl diphosphate [lipid particle]
   Genes: G8BNP2_TETPH

980. cis-prenyltransferase step 02 (arm) (arm_r_0282)
   geranylgeranyl diphosphate + isopentenyl diphosphate -> pmet_r_0282  (lipid particle)
   Genes: G8BNP2_TETPH or G8BW58_TETPH

981. cis-prenyltransferase step 02 (No1) (r_0282No1)
   0.00081699 prot_G8BNP2 [cytoplasm] + pmet_r_0282 [lipid particle] -> diphosphate [lipid particle] + pentaprenyl diphosphate [lipid particle]
   Genes: G8BNP2_TETPH

982. cis-prenyltransferase step 03 (arm) (arm_r_0283)
   isopentenyl diphosphate + pentaprenyl diphosphate -> pmet_r_0283  (lipid particle)
   Genes: G8BNP2_TETPH or G8BW58_TETPH

983. cis-prenyltransferase step 03 (No1) (r_0283No1)
   0.0075075 prot_G8BNP2 [cytoplasm] + pmet_r_0283 [lipid particle] -> diphosphate [lipid particle] + hexaprenyl diphosphate [lipid particle]
   Genes: G8BNP2_TETPH

984. cis-prenyltransferase step 04 (arm) (arm_r_0284)
   hexaprenyl diphosphate + isopentenyl diphosphate -> pmet_r_0284  (lipid particle)
   Genes: G8BNP2_TETPH or G8BW58_TETPH

985. cis-prenyltransferase step 04 (No1) (r_0284No1)
   0.0075075 prot_G8BNP2 [cytoplasm] + pmet_r_0284 [lipid particle] -> diphosphate [lipid particle] + heptaprenyl diphosphate [lipid particle]
   Genes: G8BNP2_TETPH

986. cis-prenyltransferase step 05 (arm) (arm_r_0285)
   heptaprenyl diphosphate + isopentenyl diphosphate -> pmet_r_0285  (lipid particle)
   Genes: G8BNP2_TETPH or G8BW58_TETPH

987. cis-prenyltransferase step 05 (No1) (r_0285No1)
   0.0075075 prot_G8BNP2 [cytoplasm] + pmet_r_0285 [lipid particle] -> diphosphate [lipid particle] + octaprenyl diphosphate [lipid particle]
   Genes: G8BNP2_TETPH

988. cis-prenyltransferase step 06 (arm) (arm_r_0286)
   isopentenyl diphosphate + octaprenyl diphosphate -> pmet_r_0286  (lipid particle)
   Genes: G8BNP2_TETPH or G8BW58_TETPH

989. cis-prenyltransferase step 06 (No1) (r_0286No1)
   0.0075075 prot_G8BNP2 [cytoplasm] + pmet_r_0286 [lipid particle] -> diphosphate [lipid particle] + nonaprenyl diphosphate [lipid particle]
   Genes: G8BNP2_TETPH

990. cis-prenyltransferase step 07 (arm) (arm_r_0287)
   isopentenyl diphosphate + nonaprenyl diphosphate -> pmet_r_0287  (lipid particle)
   Genes: G8BNP2_TETPH or G8BW58_TETPH

991. cis-prenyltransferase step 07 (No1) (r_0287No1)
   0.0075075 prot_G8BNP2 [cytoplasm] + pmet_r_0287 [lipid particle] -> decaprenyl diphosphate [lipid particle] + diphosphate [lipid particle]
   Genes: G8BNP2_TETPH

992. cis-prenyltransferase step 08 (arm) (arm_r_0288)
   decaprenyl diphosphate + isopentenyl diphosphate -> pmet_r_0288  (lipid particle)
   Genes: G8BNP2_TETPH or G8BW58_TETPH

993. cis-prenyltransferase step 08 (No1) (r_0288No1)
   0.0075075 prot_G8BNP2 [cytoplasm] + pmet_r_0288 [lipid particle] -> diphosphate [lipid particle] + undecaprenyl diphosphate [lipid particle]
   Genes: G8BNP2_TETPH

994. cis-prenyltransferase step 09 (arm) (arm_r_0289)
   isopentenyl diphosphate + undecaprenyl diphosphate -> pmet_r_0289  (lipid particle)
   Genes: G8BNP2_TETPH or G8BW58_TETPH

995. cis-prenyltransferase step 09 (No1) (r_0289No1)
   0.0075075 prot_G8BNP2 [cytoplasm] + pmet_r_0289 [lipid particle] -> diphosphate [lipid particle] + dodecaprenyl diphosphate [lipid particle]
   Genes: G8BNP2_TETPH

996. cis-prenyltransferase step 10 (arm) (arm_r_0290)
   dodecaprenyl diphosphate + isopentenyl diphosphate -> pmet_r_0290  (lipid particle)
   Genes: G8BNP2_TETPH or G8BW58_TETPH

997. cis-prenyltransferase step 10 (No1) (r_0290No1)
   0.0075075 prot_G8BNP2 [cytoplasm] + pmet_r_0290 [lipid particle] -> diphosphate [lipid particle] + tridecaprenyl diphosphate [lipid particle]
   Genes: G8BNP2_TETPH

998. cis-prenyltransferase step 11 (arm) (arm_r_0291)
   isopentenyl diphosphate + tridecaprenyl diphosphate -> pmet_r_0291  (lipid particle)
   Genes: G8BNP2_TETPH or G8BW58_TETPH

999. cis-prenyltransferase step 11 (No1) (r_0291No1)
   0.0075075 prot_G8BNP2 [cytoplasm] + pmet_r_0291 [lipid particle] -> diphosphate [lipid particle] + tetradecaprenyl diphosphate [lipid particle]
   Genes: G8BNP2_TETPH

1000. cis-prenyltransferase step 12 (arm) (arm_r_0292)
   isopentenyl diphosphate + tetradecaprenyl diphosphate -> pmet_r_0292  (lipid particle)
   Genes: G8BNP2_TETPH or G8BW58_TETPH

1001. cis-prenyltransferase step 12 (No1) (r_0292No1)
   0.0075075 prot_G8BNP2 [cytoplasm] + pmet_r_0292 [lipid particle] -> diphosphate [lipid particle] + pentadecaprenyl diphosphate [lipid particle]
   Genes: G8BNP2_TETPH

1002. cis-prenyltransferase step 13 (arm) (arm_r_0293)
   isopentenyl diphosphate + pentadecaprenyl diphosphate -> pmet_r_0293  (lipid particle)
   Genes: G8BNP2_TETPH or G8BW58_TETPH

1003. cis-prenyltransferase step 13 (No1) (r_0293No1)
   0.0075075 prot_G8BNP2 [cytoplasm] + pmet_r_0293 [lipid particle] -> diphosphate [lipid particle] + hexadecaprenyl diphosphate [lipid particle]
   Genes: G8BNP2_TETPH

1004. cis-prenyltransferase step 14 (arm) (arm_r_0294)
   hexadecaprenyl diphosphate + isopentenyl diphosphate -> pmet_r_0294  (lipid particle)
   Genes: G8BNP2_TETPH or G8BW58_TETPH

1005. cis-prenyltransferase step 14 (No1) (r_0294No1)
   0.0075075 prot_G8BNP2 [cytoplasm] + pmet_r_0294 [lipid particle] -> diphosphate [lipid particle] + heptadecaprenyl diphosphate [lipid particle]
   Genes: G8BNP2_TETPH

1006. cis-prenyltransferase step 15 (arm) (arm_r_0295)
   heptadecaprenyl diphosphate + isopentenyl diphosphate -> pmet_r_0295  (lipid particle)
   Genes: G8BNP2_TETPH or G8BW58_TETPH

1007. cis-prenyltransferase step 15 (No1) (r_0295No1)
   0.0075075 prot_G8BNP2 [cytoplasm] + pmet_r_0295 [lipid particle] -> diphosphate [lipid particle] + octadecaprenyl diphosphate [lipid particle]
   Genes: G8BNP2_TETPH

1008. cis-prenyltransferase step 16 (arm) (arm_r_0296)
   isopentenyl diphosphate + octadecaprenyl diphosphate -> pmet_r_0296  (lipid particle)
   Genes: G8BNP2_TETPH or G8BW58_TETPH

1009. cis-prenyltransferase step 16 (No1) (r_0296No1)
   0.0075075 prot_G8BNP2 [cytoplasm] + pmet_r_0296 [lipid particle] -> diphosphate [lipid particle] + nonadecaprenyl diphosphate [lipid particle]
   Genes: G8BNP2_TETPH

1010. cis-prenyltransferase step 17 (arm) (arm_r_0297)
   isopentenyl diphosphate + nonadecaprenyl diphosphate -> pmet_r_0297  (lipid particle)
   Genes: G8BNP2_TETPH or G8BW58_TETPH

1011. cis-prenyltransferase step 17 (No1) (r_0297No1)
   0.0075075 prot_G8BNP2 [cytoplasm] + pmet_r_0297 [lipid particle] -> diphosphate [lipid particle] + icosaprenyl diphosphate [lipid particle]
   Genes: G8BNP2_TETPH

1012. cis-prenyltransferase step 18 (arm) (arm_r_0298)
   icosaprenyl diphosphate + isopentenyl diphosphate -> pmet_r_0298  (lipid particle)
   Genes: G8BNP2_TETPH or G8BW58_TETPH

1013. cis-prenyltransferase step 18 (No1) (r_0298No1)
   0.0075075 prot_G8BNP2 [cytoplasm] + pmet_r_0298 [lipid particle] -> diphosphate [lipid particle] + henicosaprenyl diphosphate [lipid particle]
   Genes: G8BNP2_TETPH

1014. cis-prenyltransferase step 19 (arm) (arm_r_0299)
   henicosaprenyl diphosphate + isopentenyl diphosphate -> pmet_r_0299  (lipid particle)
   Genes: G8BNP2_TETPH or G8BW58_TETPH

1015. cis-prenyltransferase step 19 (No1) (r_0299No1)
   0.0075075 prot_G8BNP2 [cytoplasm] + pmet_r_0299 [lipid particle] -> diphosphate [lipid particle] + docosaprenyl diphosphate [lipid particle]
   Genes: G8BNP2_TETPH

1016. cis-prenyltransferase step 19 (No2) (r_0299No2)
   0.0075075 prot_G8BW58 [cytoplasm] + pmet_r_0299 [lipid particle] -> diphosphate [lipid particle] + docosaprenyl diphosphate [lipid particle]
   Genes: G8BW58_TETPH

1017. cis-prenyltransferase step 18 (No2) (r_0298No2)
   0.0075075 prot_G8BW58 [cytoplasm] + pmet_r_0298 [lipid particle] -> diphosphate [lipid particle] + henicosaprenyl diphosphate [lipid particle]
   Genes: G8BW58_TETPH

1018. cis-prenyltransferase step 17 (No2) (r_0297No2)
   0.0075075 prot_G8BW58 [cytoplasm] + pmet_r_0297 [lipid particle] -> diphosphate [lipid particle] + icosaprenyl diphosphate [lipid particle]
   Genes: G8BW58_TETPH

1019. cis-prenyltransferase step 16 (No2) (r_0296No2)
   0.0075075 prot_G8BW58 [cytoplasm] + pmet_r_0296 [lipid particle] -> diphosphate [lipid particle] + nonadecaprenyl diphosphate [lipid particle]
   Genes: G8BW58_TETPH

1020. cis-prenyltransferase step 15 (reversible) (arm) (arm_r_0295_REV)
   diphosphate + octadecaprenyl diphosphate -> pmet_r_0295_REV  (lipid particle)
   Genes: G8BNP2_TETPH or G8BW58_TETPH

1021. cis-prenyltransferase step 15 (reversible) (No1) (r_0295_REVNo1)
   8.4175e-05 prot_G8BNP2 [cytoplasm] + pmet_r_0295_REV [lipid particle] -> heptadecaprenyl diphosphate [lipid particle] + isopentenyl diphosphate [lipid particle]
   Genes: G8BNP2_TETPH

1022. cis-prenyltransferase step 14 (reversible) (arm) (arm_r_0294_REV)
   diphosphate + heptadecaprenyl diphosphate -> pmet_r_0294_REV  (lipid particle)
   Genes: G8BNP2_TETPH or G8BW58_TETPH

1023. cis-prenyltransferase step 14 (reversible) (No1) (r_0294_REVNo1)
   8.4175e-05 prot_G8BNP2 [cytoplasm] + pmet_r_0294_REV [lipid particle] -> hexadecaprenyl diphosphate [lipid particle] + isopentenyl diphosphate [lipid particle]
   Genes: G8BNP2_TETPH

1024. cis-prenyltransferase step 14 (reversible) (No2) (r_0294_REVNo2)
   8.4175e-05 prot_G8BW58 [cytoplasm] + pmet_r_0294_REV [lipid particle] -> hexadecaprenyl diphosphate [lipid particle] + isopentenyl diphosphate [lipid particle]
   Genes: G8BW58_TETPH

1025. cis-prenyltransferase step 15 (reversible) (No2) (r_0295_REVNo2)
   8.4175e-05 prot_G8BW58 [cytoplasm] + pmet_r_0295_REV [lipid particle] -> heptadecaprenyl diphosphate [lipid particle] + isopentenyl diphosphate [lipid particle]
   Genes: G8BW58_TETPH

1026. cis-prenyltransferase step 15 (No2) (r_0295No2)
   0.0075075 prot_G8BW58 [cytoplasm] + pmet_r_0295 [lipid particle] -> diphosphate [lipid particle] + octadecaprenyl diphosphate [lipid particle]
   Genes: G8BW58_TETPH

1027. cis-prenyltransferase step 14 (No2) (r_0294No2)
   0.0075075 prot_G8BW58 [cytoplasm] + pmet_r_0294 [lipid particle] -> diphosphate [lipid particle] + heptadecaprenyl diphosphate [lipid particle]
   Genes: G8BW58_TETPH

1028. cis-prenyltransferase step 13 (No2) (r_0293No2)
   0.0075075 prot_G8BW58 [cytoplasm] + pmet_r_0293 [lipid particle] -> diphosphate [lipid particle] + hexadecaprenyl diphosphate [lipid particle]
   Genes: G8BW58_TETPH

1029. cis-prenyltransferase step 12 (No2) (r_0292No2)
   0.0075075 prot_G8BW58 [cytoplasm] + pmet_r_0292 [lipid particle] -> diphosphate [lipid particle] + pentadecaprenyl diphosphate [lipid particle]
   Genes: G8BW58_TETPH

1030. cis-prenyltransferase step 11 (No2) (r_0291No2)
   0.0075075 prot_G8BW58 [cytoplasm] + pmet_r_0291 [lipid particle] -> diphosphate [lipid particle] + tetradecaprenyl diphosphate [lipid particle]
   Genes: G8BW58_TETPH

1031. cis-prenyltransferase step 10 (No2) (r_0290No2)
   0.0075075 prot_G8BW58 [cytoplasm] + pmet_r_0290 [lipid particle] -> diphosphate [lipid particle] + tridecaprenyl diphosphate [lipid particle]
   Genes: G8BW58_TETPH

1032. cis-prenyltransferase step 09 (No2) (r_0289No2)
   0.0075075 prot_G8BW58 [cytoplasm] + pmet_r_0289 [lipid particle] -> diphosphate [lipid particle] + dodecaprenyl diphosphate [lipid particle]
   Genes: G8BW58_TETPH

1033. cis-prenyltransferase step 08 (No2) (r_0288No2)
   0.0075075 prot_G8BW58 [cytoplasm] + pmet_r_0288 [lipid particle] -> diphosphate [lipid particle] + undecaprenyl diphosphate [lipid particle]
   Genes: G8BW58_TETPH

1034. cis-prenyltransferase step 07 (No2) (r_0287No2)
   0.0075075 prot_G8BW58 [cytoplasm] + pmet_r_0287 [lipid particle] -> decaprenyl diphosphate [lipid particle] + diphosphate [lipid particle]
   Genes: G8BW58_TETPH

1035. cis-prenyltransferase step 06 (No2) (r_0286No2)
   0.0075075 prot_G8BW58 [cytoplasm] + pmet_r_0286 [lipid particle] -> diphosphate [lipid particle] + nonaprenyl diphosphate [lipid particle]
   Genes: G8BW58_TETPH

1036. cis-prenyltransferase step 05 (No2) (r_0285No2)
   0.0075075 prot_G8BW58 [cytoplasm] + pmet_r_0285 [lipid particle] -> diphosphate [lipid particle] + octaprenyl diphosphate [lipid particle]
   Genes: G8BW58_TETPH

1037. cis-prenyltransferase step 04 (No2) (r_0284No2)
   0.0075075 prot_G8BW58 [cytoplasm] + pmet_r_0284 [lipid particle] -> diphosphate [lipid particle] + heptaprenyl diphosphate [lipid particle]
   Genes: G8BW58_TETPH

1038. cis-prenyltransferase step 03 (No2) (r_0283No2)
   0.0075075 prot_G8BW58 [cytoplasm] + pmet_r_0283 [lipid particle] -> diphosphate [lipid particle] + hexaprenyl diphosphate [lipid particle]
   Genes: G8BW58_TETPH

1039. cis-prenyltransferase step 02 (No2) (r_0282No2)
   0.00081699 prot_G8BW58 [cytoplasm] + pmet_r_0282 [lipid particle] -> diphosphate [lipid particle] + pentaprenyl diphosphate [lipid particle]
   Genes: G8BW58_TETPH

1040. cis-prenyltransferase step 01 (No2) (r_0281No2)
   pmet_r_0281 [lipid particle] + 8.4175e-05 prot_G8BW58 [cytoplasm] -> diphosphate [lipid particle] + geranylgeranyl diphosphate [lipid particle]
   Genes: G8BW58_TETPH

1041. citrate to cis-aconitate(3-), cytoplasmic (arm) (arm_r_0303)
   citrate -> pmet_r_0303  (cytoplasm)
   Genes: G8BZK2_TETPH or G8BS05_TETPH

1042. citrate to cis-aconitate(3-), cytoplasmic (No1) (r_0303No1)
   1.382e-10 prot_G8BZK2 + pmet_r_0303 -> cis-aconitate + H2O  (cytoplasm)
   Genes: G8BZK2_TETPH

1043. cis-aconitate(3-) to isocitrate (arm) (arm_r_2305)
   cis-aconitate + H2O -> pmet_r_2305  (cytoplasm)
   Genes: G8BZK2_TETPH or G8BS05_TETPH

1044. cis-aconitate(3-) to isocitrate (No1) (r_2305No1)
   1.382e-10 prot_G8BZK2 + pmet_r_2305 -> isocitrate  (cytoplasm)
   Genes: G8BZK2_TETPH

1045. cis-aconitate(3-) to isocitrate (reversible) (arm) (arm_r_2305_REV)
   isocitrate -> pmet_r_2305_REV  (cytoplasm)
   Genes: G8BZK2_TETPH or G8BS05_TETPH

1046. cis-aconitate(3-) to isocitrate (reversible) (No1) (r_2305_REVNo1)
   1.382e-10 prot_G8BZK2 + pmet_r_2305_REV -> cis-aconitate + H2O  (cytoplasm)
   Genes: G8BZK2_TETPH

1047. citrate to cis-aconitate(3-), cytoplasmic (reversible) (arm) (arm_r_0303_REV)
   cis-aconitate + H2O -> pmet_r_0303_REV  (cytoplasm)
   Genes: G8BZK2_TETPH or G8BS05_TETPH

1048. citrate to cis-aconitate(3-), cytoplasmic (reversible) (No1) (r_0303_REVNo1)
   1.382e-10 prot_G8BZK2 + pmet_r_0303_REV -> citrate  (cytoplasm)
   Genes: G8BZK2_TETPH

1049. citrate to cis-aconitate(3-), cytoplasmic (reversible) (No2) (r_0303_REVNo2)
   1.382e-10 prot_G8BS05 + pmet_r_0303_REV -> citrate  (cytoplasm)
   Genes: G8BS05_TETPH

1050. cis-aconitate(3-) to isocitrate (reversible) (No2) (r_2305_REVNo2)
   1.382e-10 prot_G8BS05 + pmet_r_2305_REV -> cis-aconitate + H2O  (cytoplasm)
   Genes: G8BS05_TETPH

1051. cis-aconitate(3-) to isocitrate (No2) (r_2305No2)
   1.382e-10 prot_G8BS05 + pmet_r_2305 -> isocitrate  (cytoplasm)
   Genes: G8BS05_TETPH

1052. citrate to cis-aconitate(3-), cytoplasmic (No2) (r_0303No2)
   1.382e-10 prot_G8BS05 + pmet_r_0303 -> cis-aconitate + H2O  (cytoplasm)
   Genes: G8BS05_TETPH

1053. glycerol-3-phosphate dehydrogenase (fad) (No1) (r_0490No1)
   FAD [mitochondrion] + glycerol 3-phosphate [mitochondrion] + 7.6628e-05 prot_G8BT84 [cytoplasm] -> dihydroxyacetone phosphate [mitochondrion] + FADH2 [mitochondrion]
   Genes: G8BT84_TETPH

1054. glycerol-3-phosphate dehydrogenase (NAD) (arm) (arm_r_0492)
   dihydroxyacetone phosphate + H+ + NADH -> pmet_r_0492  (mitochondrion)
   Genes: G8BWY6_TETPH or G8C242_TETPH

1055. glycerol-3-phosphate dehydrogenase (NAD) (No1) (r_0492No1)
   7.1225e-07 prot_G8BWY6 [cytoplasm] + pmet_r_0492 [mitochondrion] -> glycerol 3-phosphate [mitochondrion] + NAD [mitochondrion]
   Genes: G8BWY6_TETPH

1056. glycerol-3-phosphate dehydrogenase (NAD) (No2) (r_0492No2)
   7.1225e-07 prot_G8C242 [cytoplasm] + pmet_r_0492 [mitochondrion] -> glycerol 3-phosphate [mitochondrion] + NAD [mitochondrion]
   Genes: G8C242_TETPH

1057. itaconate-CoA ligase (ADP-forming) (No1) (r_0668No1)
   ATP [mitochondrion] + CoA [mitochondrion] + itaconate [mitochondrion] + 4.7241e-06 prot_G8BNW9 [cytoplasm] + 4.7241e-06 prot_G8BTL3 [cytoplasm] -> ADP [mitochondrion] + itaconyl-CoA [mitochondrion] + phosphate [mitochondrion]
   Genes: G8BNW9_TETPH and G8BTL3_TETPH

1058. itaconate-CoA ligase (ADP-forming) (reversible) (No1) (r_0668_REVNo1)
   ADP [mitochondrion] + itaconyl-CoA [mitochondrion] + phosphate [mitochondrion] + 1.2626e-05 prot_G8BNW9 [cytoplasm] + 1.2626e-05 prot_G8BTL3 [cytoplasm] -> ATP [mitochondrion] + CoA [mitochondrion] + itaconate [mitochondrion]
   Genes: G8BNW9_TETPH and G8BTL3_TETPH

1059. nucleoside diphosphate kinase (No1) (r_0802No1)
   ATP + dIDP + 1.3323e-07 prot_G8BRN2 -> ADP + dITP  (cytoplasm)
   Genes: G8BRN2_TETPH

1060. nucleoside diphosphate kinase (reversible) (No1) (r_0802_REVNo1)
   ADP + dITP + 2.0886e-05 prot_G8BRN2 -> ATP + dIDP  (cytoplasm)
   Genes: G8BRN2_TETPH

1061. nucleoside diphosphate kinase (No1) (r_0803No1)
   ATP + dUDP + 1.3323e-07 prot_G8BRN2 -> ADP + dUTP  (cytoplasm)
   Genes: G8BRN2_TETPH

1062. nucleoside diphosphate kinase (reversible) (No1) (r_0803_REVNo1)
   ADP + dUTP + 2.0886e-05 prot_G8BRN2 -> ATP + dUDP  (cytoplasm)
   Genes: G8BRN2_TETPH

1063. guanosine phosphorylase (No1) (r_0950No1)
   guanosine [mitochondrion] + phosphate [mitochondrion] + 4.7081e-06 prot_G8BUI3 [cytoplasm] -> alpha-D-ribose 1-phosphate(2-) [mitochondrion] + guanine [mitochondrion]
   Genes: G8BUI3_TETPH

1064. guanosine phosphorylase (reversible) (No1) (r_0950_REVNo1)
   alpha-D-ribose 1-phosphate(2-) [mitochondrion] + guanine [mitochondrion] + 1.7581e-06 prot_G8BUI3 [cytoplasm] -> guanosine [mitochondrion] + phosphate [mitochondrion]
   Genes: G8BUI3_TETPH

1065. UDPglucose 4-epimerase (arm) (arm_r_1070)
   UDP-D-glucose -> pmet_r_1070  (cytoplasm)
   Genes: G8C2G6_TETPH or G8C0C6_TETPH

1066. UDPglucose 4-epimerase (No1) (r_1070No1)
   pmet_r_1070 + 9.5129e-07 prot_G8C2G6 -> UDP-D-galactose  (cytoplasm)
   Genes: G8C2G6_TETPH

1067. UDPglucose 4-epimerase (reversible) (arm) (arm_r_1070_REV)
   UDP-D-galactose -> pmet_r_1070_REV  (cytoplasm)
   Genes: G8C2G6_TETPH or G8C0C6_TETPH

1068. UDPglucose 4-epimerase (reversible) (No1) (r_1070_REVNo1)
   9.5129e-07 prot_G8C2G6 + pmet_r_1070_REV -> UDP-D-glucose  (cytoplasm)
   Genes: G8C2G6_TETPH

1069. UDPglucose 4-epimerase (reversible) (No2) (r_1070_REVNo2)
   9.5129e-07 prot_G8C0C6 + pmet_r_1070_REV -> UDP-D-glucose  (cytoplasm)
   Genes: G8C0C6_TETPH

1070. UDPglucose 4-epimerase (No2) (r_1070No2)
   pmet_r_1070 + 9.5129e-07 prot_G8C0C6 -> UDP-D-galactose  (cytoplasm)
   Genes: G8C0C6_TETPH

1071. B-hydroxyacyl-CoA dehydratase (trans-tetradec-2-enoyl-CoA) (No1) (r_2168No1)
   (S)-3-hydroxytetradecanoyl-CoA [endoplasmic reticulum membrane] + 1.382e-10 prot_G8BP72 [cytoplasm] -> H2O [endoplasmic reticulum membrane] + trans-tetradec-2-enoyl-CoA [endoplasmic reticulum membrane]
   Genes: G8BP72_TETPH

1072. B-hydroxyacyl-CoA dehydratase (trans-tetradec-2-enoyl-CoA) (reversible) (No1) (r_2168_REVNo1)
   H2O [endoplasmic reticulum membrane] + trans-tetradec-2-enoyl-CoA [endoplasmic reticulum membrane] + 1.382e-10 prot_G8BP72 [cytoplasm] -> (S)-3-hydroxytetradecanoyl-CoA [endoplasmic reticulum membrane]
   Genes: G8BP72_TETPH

1073. B-hydroxyacyl-CoA dehydratase (trans-hexadec-2-enoyl-CoA) (No1) (r_2169No1)
   (S)-3-hydroxypalmitoyl-CoA [endoplasmic reticulum membrane] + 1.382e-10 prot_G8BP72 [cytoplasm] -> H2O [endoplasmic reticulum membrane] + trans-hexadec-2-enoyl-CoA [endoplasmic reticulum membrane]
   Genes: G8BP72_TETPH

1074. B-hydroxyacyl-CoA dehydratase (trans-hexadec-2-enoyl-CoA) (reversible) (No1) (r_2169_REVNo1)
   H2O [endoplasmic reticulum membrane] + trans-hexadec-2-enoyl-CoA [endoplasmic reticulum membrane] + 1.382e-10 prot_G8BP72 [cytoplasm] -> (S)-3-hydroxypalmitoyl-CoA [endoplasmic reticulum membrane]
   Genes: G8BP72_TETPH

1075. B-hydroxyacyl-CoA dehydratase (trans-octadec-2-enoyl-CoA) (No1) (r_2170No1)
   3-hydroxyoctadecanoyl-CoA [endoplasmic reticulum membrane] + 1.382e-10 prot_G8BP72 [cytoplasm] -> H2O [endoplasmic reticulum membrane] + trans-octadec-2-enoyl-CoA [endoplasmic reticulum membrane]
   Genes: G8BP72_TETPH

1076. B-hydroxyacyl-CoA dehydratase (trans-octadec-2-enoyl-CoA) (reversible) (No1) (r_2170_REVNo1)
   H2O [endoplasmic reticulum membrane] + trans-octadec-2-enoyl-CoA [endoplasmic reticulum membrane] + 1.382e-10 prot_G8BP72 [cytoplasm] -> 3-hydroxyoctadecanoyl-CoA [endoplasmic reticulum membrane]
   Genes: G8BP72_TETPH

1077. B-hydroxyacyl-CoA dehydratase (trans-icos-2-enoyl-CoA) (No1) (r_2171No1)
   3-hydroxyicosanoyl-CoA [endoplasmic reticulum membrane] + 1.382e-10 prot_G8BP72 [cytoplasm] -> H2O [endoplasmic reticulum membrane] + trans-icos-2-enoyl-CoA [endoplasmic reticulum membrane]
   Genes: G8BP72_TETPH

1078. B-hydroxyacyl-CoA dehydratase (trans-icos-2-enoyl-CoA) (reversible) (No1) (r_2171_REVNo1)
   H2O [endoplasmic reticulum membrane] + trans-icos-2-enoyl-CoA [endoplasmic reticulum membrane] + 1.382e-10 prot_G8BP72 [cytoplasm] -> 3-hydroxyicosanoyl-CoA [endoplasmic reticulum membrane]
   Genes: G8BP72_TETPH

1079. B-hydroxyacyl-CoA dehydratase (trans-docos-2-enoyl-CoA) (No1) (r_2172No1)
   3-hydroxydocosanoyl-CoA [endoplasmic reticulum membrane] + 1.382e-10 prot_G8BP72 [cytoplasm] -> H2O [endoplasmic reticulum membrane] + trans-docos-2-enoyl-CoA [endoplasmic reticulum membrane]
   Genes: G8BP72_TETPH

1080. B-hydroxyacyl-CoA dehydratase (trans-docos-2-enoyl-CoA) (reversible) (No1) (r_2172_REVNo1)
   H2O [endoplasmic reticulum membrane] + trans-docos-2-enoyl-CoA [endoplasmic reticulum membrane] + 1.382e-10 prot_G8BP72 [cytoplasm] -> 3-hydroxydocosanoyl-CoA [endoplasmic reticulum membrane]
   Genes: G8BP72_TETPH

1081. B-hydroxyacyl-CoA dehydratase (trans-tetracos-2-enoyl-CoA) (No1) (r_2173No1)
   3-hydroxytetracosanoyl-CoA [endoplasmic reticulum membrane] + 1.382e-10 prot_G8BP72 [cytoplasm] -> H2O [endoplasmic reticulum membrane] + trans-tetracos-2-enoyl-CoA [endoplasmic reticulum membrane]
   Genes: G8BP72_TETPH

1082. B-hydroxyacyl-CoA dehydratase (trans-tetracos-2-enoyl-CoA) (reversible) (No1) (r_2173_REVNo1)
   H2O [endoplasmic reticulum membrane] + trans-tetracos-2-enoyl-CoA [endoplasmic reticulum membrane] + 1.382e-10 prot_G8BP72 [cytoplasm] -> 3-hydroxytetracosanoyl-CoA [endoplasmic reticulum membrane]
   Genes: G8BP72_TETPH

1083. B-hydroxyacyl-CoA dehydratase (trans-hexacos-2-enoyl-CoA) (No1) (r_2174No1)
   (S)-3-hydroxyhexacosanoyl-CoA [endoplasmic reticulum membrane] + 1.382e-10 prot_G8BP72 [cytoplasm] -> H2O [endoplasmic reticulum membrane] + trans-hexacos-2-enoyl-CoA [endoplasmic reticulum membrane]
   Genes: G8BP72_TETPH

1084. B-hydroxyacyl-CoA dehydratase (trans-hexacos-2-enoyl-CoA) (reversible) (No1) (r_2174_REVNo1)
   H2O [endoplasmic reticulum membrane] + trans-hexacos-2-enoyl-CoA [endoplasmic reticulum membrane] + 1.382e-10 prot_G8BP72 [cytoplasm] -> (S)-3-hydroxyhexacosanoyl-CoA [endoplasmic reticulum membrane]
   Genes: G8BP72_TETPH